One subsystem of 1071947.4 (emmamglass/ProbioticsAndWomensHealth), a genome-scale metabolic model of Pasteurella oralis: 21 reactions and 27 genes.
The model file names no subsystems; reactions are grouped by the subsystem or pathway that their identifiers have in BiGG, VMH, KEGG or MetaCyc, so a group may be only a fragment of its pathway.
The model names genes by KEGG entries, such as pmu:PM0558. These are probably homologs, not this organism's own genes.

reaction | equation | compartment | EC | gene rule | PMID
2-Dehydro-3-deoxy-D-octonate-8-phosphate | D-Arabinose5-phosphate + H2O + Phosphoenolpyruvate -> Phosphate + 3-Deoxy-D-manno-octulosonate8-phosphate | cytosol | 2.5.1.55, 4.1.2.16 | pmu:PM0558 | -
3-Deoxy-Manno-Octulosonate-8-Phosphatase | 3-Deoxy-D-manno-octulosonate8-phosphate + H2O -> Phosphate + KDO | cytosol | 3.1.3.45 | era:ERE_05920 or pmu:PM0524 | -
CTP:3-deoxy-D-manno-octulosonate cytidylyltransferase | KDO + CTP -> CMP-KDO + PPi + H+ | cytosol | 2.7.7.38 | lyj:FKV23_08795 or pmu:PM0858 | -
Cmp-3-Deoxy-D-Manno-Oct-2-Ulosonate:(Kdo)-Lipid Iva 3-Deoxy-D-Manno-Oct-2-Ulosonate Transferase | CMP-KDO + KDO-lipid IV(A) <-> kdo2-lipid iva + CMP + H+ | cytosol | 2.4.99.13 | pdag:4362423_01454 or hhl:Halha_2401 or hor:Hore_18890 | -
LAUROYLACYLTRAN-RXN | Dodecanoyl-ACP + kdo2-lipid iva <-> Lauroyl-KDO2-lipid IV(A) + ACP | cytosol | 2.3.1.-, 2.3.1.241 | pdag:4362423_00580 | -
Endotoxin Synthesis (myristoyl transferase) | kdo2-lipid a + ACP <-> Myristoyl-ACP + Lauroyl-KDO2-lipid IV(A) | cytosol | 2.3.1.- | btrh:F543_17070 or pdag:4362423_00497 | -
(R)-3-Hydroxytetradecanoly-[Acyl-Carrier-Protein]:Udp-N-Acetyl-Glucosamine 3-O-(3-Hydroxytetradecanoyl)Transferase | UDP-N-acetylglucosamine + H+ + HMA <-> UDP-3-O-(beta-hydroxymyristoyl)-N-acetylglucosamine + ACP | cytosol | 2.3.1.129 | pmu:PM1996 | -
LpxC deacetylase | UDP-3-O-(beta-hydroxymyristoyl)-N-acetylglucosamine + H2O <-> UDP-3-O-(beta-hydroxymyristoyl)-D-glucosamine + Acetate | cytosol | 3.5.1.108 | bpo:BP951000_0642 or bpj:B2904_orf731 or pmu:PM0148 | -
(3R)-3-Hydroxymyristoyl-[Acyl-Carrier Protein]:Udp-3-O-[(3R)-3-Hydroxymyristoyl]-Alpha-D-Glucosamine N-Acetyltransferase | UDP-2,3-bis(3-hydroxytetradecanoyl)glucosamine + ACP <-> UDP-3-O-(beta-hydroxymyristoyl)-D-glucosamine + HMA | cytosol | 2.3.1.191 | pdag:4362423_01394 | -
Cmp-3-Deoxy-D-Manno-Oct-2-Ulosonate:Lipid Iva 3-Deoxy-D-Manno-Oct-2-Ulosonate Transferase | Lipid IV(A) + CMP-KDO <-> KDO-lipid IV(A) + CMP + H+ | cytosol | 2.4.99.12 | pdag:4362423_01454 or hhl:Halha_2401 or hor:Hore_18890 | -
Atp:(Kdo)-Lipid Iva 3-Deoxy-Alpha-D-Manno-Oct-2-Ulopyranose 4-Phosphotransferase | ATP + KDO-lipid IV(A) <-> 4-O-Phospho-alpha-Kdo-(2->6)-lipid IVA + ADP + H+ | cytosol | 2.7.1.166 | pmu:PM1303 | -
sedoheptulose 7-phosphate isomerase | Sedoheptulose7-phosphate <-> D-Glycero-D-manno-heptose7-phosphate | cytosol | 5.3.1.28 | pmu:PM0122 or pmu:PM0648 | -
D-glycero-D-manno-heptose 7-phosphate kinase | D-Glycero-D-manno-heptose7-phosphate + ATP <-> D-Glycero-D-manno-heptose1-7-bisphosphate + ADP + H+ | cytosol | 2.7.1.167 | pdag:4362423_00581 | -
D-Glycero-Beta-D-Manno-Heptose 1,7-Bisphosphate 7-Phosphohydrolase | H2O + D-Glycero-D-manno-heptose1-7-bisphosphate <-> Phosphate + D-Glycero-D-manno-heptose1-phosphate | cytosol | 3.1.3.82 | pdag:4362423_02018 | -
D-glycero-D-manno-hepose 1-phosphate adenyltransferase | D-Glycero-D-manno-heptose1-phosphate + ATP -> ADP-D-glycero-D-manno-heptose + PPi | cytosol | 2.7.7.70 | pdag:4362423_00581 | -
ADP-D-glycero-D-manno-heptose 6-epimerase | ADP-D-glycero-D-manno-heptose <-> ADP-L-glycero-D-manno-heptose | cytosol | 5.1.3.20 | pmu:PM1342 | -
D-glycero-alpha-D-manno-heptose 7-phosphate aldose-ketose-isomerase | Sedoheptulose7-phosphate <-> (5R)-5-[(1R)-1-hydroxy-2-(phosphonatooxy)ethyl]-alpha-D-lyxopyranose | cytosol | 5.3.1.28 | pmu:PM0122 or pmu:PM0648 | -
D-Glycero-Alpha-D-Manno-Heptose 1,7-Bisphosphate 7-Phosphohydrolase | (5R)-5-[(1R)-1-hydroxy-2-(phosphonatooxy)ethyl]-1-O-phosphonato-alpha-D-lyxopyranose + H2O <-> 1-O-phosphonato-D-glycero-alpha-D-manno-heptopyranose + Phosphate | cytosol | 3.1.3.83 | pdag:4362423_02018 | -
Udp-2,3-Diacylglucosamine Pyrophosphatase | H2O + UDP-2,3-bis(3-hydroxytetradecanoyl)glucosamine -> Lipid X + 2 H+ + UMP | cytosol | 3.6.1.54 | pdag:4362423_00398 | -
Udp-2,3-Bis(3-Hydroxytetradecanoyl)Glucosamine:2,3-Bis-(3-Hydroxytetradecanoyl)-Alpha-D-Glucosaminyl-1-Phosphate 2,3-Bis(3-Hydroxytetradecanoyl)-Glucosaminyltransferase | UDP-2,3-bis(3-hydroxytetradecanoyl)glucosamine + Lipid X <-> Lipid A disaccharide + UDP | cytosol | 2.4.1.182 | pdag:4362423_01391 or bacc:BRDCF_p905 | -
Lipid-A 4'-Kinase | Lipid A disaccharide + ATP <-> ADP + H+ + Lipid IV(A) | cytosol | 2.7.1.130 | pmp:Pmu_09460 or nst:Nstercoris_02039 | -

Genes: pdag:4362423_01454, hhl:Halha_2401, hor:Hore_18890, lyj:FKV23_08795, pmu:PM0858, pdag:4362423_00580, era:ERE_05920, pmu:PM0524, pdag:4362423_00581, btrh:F543_17070, pdag:4362423_00497, bpo:BP951000_0642, bpj:B2904_orf731, pmu:PM0148, pmu:PM1303, pmu:PM0558, pmu:PM1996, pmu:PM0122, pmu:PM0648, pdag:4362423_02018, pdag:4362423_01394, pmu:PM1342, pmp:Pmu_09460, nst:Nstercoris_02039, pdag:4362423_00398, pdag:4362423_01391, bacc:BRDCF_p905

Subsystem: Lipopolysaccharide biosynthesis